Gluconeogenesis in Nostocoides australiense Ben110

Class: Carbohydrate biosynthesis. Proteins placed by automatic annotation (unreviewed entries).

Member: phosphoenolpyruvate carboxykinase (GTP) (EC 4.1.1.32). Genes: pckG (BN11_1510003, W6JUT7)
  oxaloacetate + GTP = phosphoenolpyruvate + GDP + CO2 [RHEA:10388]
Member: glucose-6-phosphate isomerase (EC 5.3.1.9). Genes: pgi (BN11_460001, W6K0N7)
  alpha-D-glucose 6-phosphate = beta-D-fructose 6-phosphate [RHEA:11816]
Member: triose-phosphate isomerase (EC 5.3.1.1). Genes: tpiA (BN11_460016, W6K0Q4)
  D-glyceraldehyde 3-phosphate = dihydroxyacetone phosphate [RHEA:18585]
